Pathway: Pyruvate metabolism - Sphaerotilus microaerophilus
KEGG pathway smio00620
Organism: Sphaerotilus microaerophilus (Prokaryotes > Bacteria > Betaproteobacteria > Sphaerotilus)
Genes are placed on KEGG's reference pathway by orthology. The organism may not use every step.
Class: Metabolism > Carbohydrate metabolism

[Pyruvate oxidation, pyruvate => acetyl-CoA (module M00307, complete in this genome)]
(1) Pyruvate + Thiamin diphosphate => 2-(alpha-Hydroxyethyl)thiamine diphosphate. Pyruvate + Thiamin diphosphate <=> 2-(alpha-Hydroxyethyl)thiamine diphosphate + CO2 (R00014, EC 1.2.4.1). Catalysed by pyruvate dehydrogenase E1 component subunit alpha: pdhA (CATMQ487_08250); pyruvate dehydrogenase E1 component subunit beta: acoB (CATMQ487_08240); pyruvate dehydrogenase E1 component: aceE (CATMQ487_38950).
(2) 2-(alpha-Hydroxyethyl)thiamine diphosphate + Enzyme N6-(lipoyl)lysine <=> [Dihydrolipoyllysine-residue acetyltransferase] S-acetyldihydrolipoyllysine + Thiamin diphosphate (R03270, EC 1.2.4.1). Catalysed by pyruvate dehydrogenase E1 component subunit alpha: pdhA; pyruvate dehydrogenase E1 component subunit beta: acoB; pyruvate dehydrogenase E1 component: aceE.
(3) [Dihydrolipoyllysine-residue acetyltransferase] S-acetyldihydrolipoyllysine <=> Acetyl-CoA + Enzyme N6-(dihydrolipoyl)lysine. Acetyl-CoA + Enzyme N6-(dihydrolipoyl)lysine <=> CoA + [Dihydrolipoyllysine-residue acetyltransferase] S-acetyldihydrolipoyllysine (R02569, EC 2.3.1.12). Catalysed by pyruvate dehydrogenase E2 component (dihydrolipoyllysine-residue acetyltransferase): bkdB (CATMQ487_08230), aceF (CATMQ487_38940).
  Alternative to steps 1-3: Pyruvate => Acetyl-CoA. Pyruvate + CoA + NAD+ <=> Acetyl-CoA + CO2 + NADH + H+ (R00209, EC 1.2.1.104). Catalysed by pyruvate dehydrogenase E1 component subunit alpha: pdhA; pyruvate dehydrogenase E1 component subunit beta: acoB; pyruvate dehydrogenase E1 component: aceE; dihydrolipoyl dehydrogenase: odhL (CATMQ487_21300), lpdA (CATMQ487_38930); pyruvate dehydrogenase E2 component (dihydrolipoyllysine-residue acetyltransferase): bkdB, aceF. Alternatively: 2 Reduced ferredoxin + Acetyl-CoA + CO2 + 2 H+ <=> 2 Oxidized ferredoxin + Pyruvate + CoA (R01196, EC 1.2.7.1, 1.2.7.11). Catalysed by pyruvate ferredoxin oxidoreductase alpha subunit: porA (CATMQ487_04650); pyruvate ferredoxin oxidoreductase beta subunit: CATMQ487_04660; pyruvate ferredoxin oxidoreductase gamma subunit: CATMQ487_04640; 2-oxoglutarate/2-oxoacid ferredoxin oxidoreductase subunit alpha: CATMQ487_45440; 2-oxoglutarate/2-oxoacid ferredoxin oxidoreductase subunit beta: CATMQ487_45430.
(4) Enzyme N6-(dihydrolipoyl)lysine <=> Enzyme N6-(lipoyl)lysine. Enzyme N6-(dihydrolipoyl)lysine + NAD+ <=> Enzyme N6-(lipoyl)lysine + NADH + H+ (R07618, EC 1.8.1.4). Catalysed by dihydrolipoyl dehydrogenase: odhL, lpdA.

[Phosphate acetyltransferase-acetate kinase pathway, acetyl-CoA => acetate (module M00579, complete in this genome)]
(1) Acetyl-CoA <=> Acetyl phosphate. Acetyl-CoA + Orthophosphate <=> CoA + Acetyl phosphate (R00230, EC 2.3.1.8). Catalysed by phosphate acetyltransferase: CATMQ487_09670, CATMQ487_12410.
(2) Acetyl phosphate <=> Acetate. ATP + Acetate <=> ADP + Acetyl phosphate (R00315, EC 2.7.2.1). Catalysed by acetate kinase: ackA_1 (CATMQ487_09650), ackA_2 (CATMQ487_12400).

[CAM (Crassulacean acid metabolism), dark (module M00168, complete in this genome)]
(1) Phosphoenolpyruvate + CO2 => Oxaloacetate. Orthophosphate + Oxaloacetate <=> H2O + Phosphoenolpyruvate + CO2 (R00345, EC 4.1.1.31). Catalysed by phosphoenolpyruvate carboxylase: ppc (CATMQ487_44600).
(2) Oxaloacetate <=> (S)-Malate. (S)-Malate + NAD+ <=> Oxaloacetate + NADH + H+ (R00342, EC 1.1.1.37). Catalysed by malate dehydrogenase: mdh (CATMQ487_20170).

[CAM (Crassulacean acid metabolism), light (module M00169, complete in this genome)]
(1) (S)-Malate <=> Pyruvate + CO2. (S)-Malate + NADP+ <=> Pyruvate + CO2 + NADPH + H+ (R00216, EC 1.1.1.40). Catalysed by malate dehydrogenase (oxaloacetate-decarboxylating)(NADP+): maeB-2 (CATMQ487_00470), maeB (CATMQ487_08830).
(2) Pyruvate <=> Phosphoenolpyruvate. ATP + Pyruvate + Orthophosphate <=> AMP + Phosphoenolpyruvate + Diphosphate (R00206, EC 2.7.9.1). Catalysed by pyruvate, orthophosphate dikinase: CATMQ487_04750.

[Further reactions]
  Pyruvate <=> Phosphoenolpyruvate. ATP + Pyruvate + H2O <=> AMP + Phosphoenolpyruvate + Orthophosphate (R00199, EC 2.7.9.2). Catalysed by pyruvate, water dikinase: ppsA (CATMQ487_36530).
  Phosphoenolpyruvate => Pyruvate. ATP + Pyruvate <=> ADP + Phosphoenolpyruvate (R00200, EC 2.7.1.40). Catalysed by pyruvate kinase: pykA (CATMQ487_00480).
  Acetate <=> Acetyl-CoA. ATP + Acetate + CoA <=> ADP + Acetyl-CoA + Orthophosphate (R00229, EC 6.2.1.13). Catalysed by acetate---CoA ligase (ADP-forming): CATMQ487_34460.
  Acetate <=> Acetyl adenylate. ATP + Acetate <=> Diphosphate + Acetyl adenylate (R00316, EC 6.2.1.1). Catalysed by acetyl-CoA synthetase: CATMQ487_08260, acsA (CATMQ487_15500), CATMQ487_22440.
  Acetyl adenylate <=> Acetyl-CoA. Acetyl adenylate + CoA <=> AMP + Acetyl-CoA (R00236, EC 6.2.1.1). Catalysed by acetyl-CoA synthetase: CATMQ487_08260, acsA, CATMQ487_22440.
  Acetyl-CoA => Acetoacetyl-CoA. 2 Acetyl-CoA <=> CoA + Acetoacetyl-CoA (R00238, EC 2.3.1.9). Catalysed by acetyl-CoA C-acetyltransferase: CATMQ487_03890, CATMQ487_16750, CATMQ487_32370, CATMQ487_34420, phbA (CATMQ487_34590), CATMQ487_47150, CATMQ487_48260.
  Acetyl-CoA => (S)-Malate. (S)-Malate + CoA <=> Acetyl-CoA + H2O + Glyoxylate (R00472, EC 2.3.3.9). Catalysed by malate synthase: glcB (CATMQ487_03710).
  Acetyl-CoA => Malonyl-CoA. ATP + Acetyl-CoA + HCO3- <=> ADP + Orthophosphate + Malonyl-CoA (R00742, EC 6.4.1.2). Catalysed by acetyl-CoA carboxylase, biotin carboxylase subunit: fabG_5 (CATMQ487_52050); acetyl-CoA carboxylase carboxyl transferase subunit alpha: accA (CATMQ487_21740); acetyl-CoA carboxylase carboxyl transferase subunit beta: accD (CATMQ487_21860); acetyl-CoA carboxylase biotin carboxyl carrier protein: fabE (CATMQ487_52040).
  Acetyl-CoA <=> Acetate. Acetyl-CoA + Propanoate <=> Acetate + Propanoyl-CoA (R00928, EC 2.8.3.1). Catalysed by propionate CoA-transferase: CATMQ487_06460, CATMQ487_47160, CATMQ487_47170.
  Acetyl-CoA => alpha-Isopropylmalate. alpha-Isopropylmalate + CoA <=> Acetyl-CoA + 3-Methyl-2-oxobutanoic acid + H2O (R01213, EC 2.3.3.13). Catalysed by 2-isopropylmalate synthase: leuA (CATMQ487_20620).
  (R)-Lactate => Pyruvate. (R)-Lactate + 2 Ferricytochrome c <=> Pyruvate + 2 Ferrocytochrome c + 2 H+ (R00197, EC 1.1.2.4). Catalysed by D-lactate dehydrogenase (cytochrome): CATMQ487_01820.
  (R)-Lactate => Pyruvate. (R)-Lactate + Acceptor <=> Pyruvate + Reduced acceptor (R00297, EC 1.1.99.6). Catalysed by D-lactate dehydrogenase: CATMQ487_25320.
  Phosphoenolpyruvate => Pyruvate. Nucleoside triphosphate + Pyruvate <=> NDP + Phosphoenolpyruvate (R02320, EC 2.7.1.40). Catalysed by pyruvate kinase: pykA.
  Oxaloacetate <=> Phosphoenolpyruvate. GTP + Oxaloacetate <=> GDP + Phosphoenolpyruvate + CO2 (R00431, EC 4.1.1.32). Catalysed by phosphoenolpyruvate carboxykinase (GTP): pckG (CATMQ487_51520).
  Oxaloacetate <=> Phosphoenolpyruvate. ITP + Oxaloacetate <=> IDP + Phosphoenolpyruvate + CO2 (R00726, EC 4.1.1.32). Catalysed by phosphoenolpyruvate carboxykinase (GTP): pckG.
  (S)-Malate <=> Fumarate. (S)-Malate <=> Fumarate + H2O (R01082, EC 4.2.1.2). Catalysed by fumarate hydratase, class I: CATMQ487_15480; fumarate hydratase, class II: fumC (CATMQ487_21120).
  (S)-Lactate => Pyruvate. (S)-Lactate + 2 Ferricytochrome c <=> Pyruvate + 2 Ferrocytochrome c + 2 H+ (R00196, EC 1.1.2.3). Catalysed by L-lactate dehydrogenase (cytochrome): lldA (CATMQ487_10620), lldD (CATMQ487_48550).
  Acetaldehyde <=> Acetyl-CoA. Acetaldehyde + CoA + NAD+ <=> Acetyl-CoA + NADH + H+ (R00228, EC 1.2.1.10). Catalysed by acetaldehyde/propanal dehydrogenase: mhpF_1 (CATMQ487_04060), CATMQ487_17580, mhpF_2 (CATMQ487_31620).
  Acetaldehyde <=> Acetate. Acetaldehyde + NAD+ + H2O <=> Acetate + NADH + H+ (R00710, EC 1.2.1.3). Catalysed by aldehyde dehydrogenase (NAD+): CATMQ487_43390.
  Acetaldehyde <=> Acetate. Acetaldehyde + NADP+ + H2O <=> Acetate + NADPH + H+ (R00711, EC 1.2.1.-). Catalysed by aldehyde dehydrogenase: CATMQ487_26270.
  Ethanol <=> Acetaldehyde. Ethanol + NAD+ <=> Acetaldehyde + NADH + H+ (R00754, EC 1.1.1.1). Catalysed by S-(hydroxymethyl)glutathione dehydrogenase / alcohol dehydrogenase: adhC1 (CATMQ487_04710); alcohol dehydrogenase, propanol-preferring: CATMQ487_06250.
  (R)-S-Lactoylglutathione => (R)-Lactate. (R)-S-Lactoylglutathione + H2O <=> Glutathione + (R)-Lactate (R01736, EC 3.1.2.6). Catalysed by hydroxyacylglutathione hydrolase: CATMQ487_01350, gloB (CATMQ487_33350).
  (R)-Lactaldehyde <=> Methylglyoxal. (R)-Lactaldehyde + NAD+ <=> Methylglyoxal + NADH + H+ (R02527, EC 1.1.1.79). Catalysed by glyoxylate/hydroxypyruvate reductase: CATMQ487_05860.
  Methylglyoxal => Pyruvate. Methylglyoxal + NAD+ + H2O <=> Pyruvate + NADH + H+ (R00203, EC 1.2.1.22). Catalysed by lactaldehyde dehydrogenase / glycolaldehyde dehydrogenase: CATMQ487_35410.
  (S)-Lactaldehyde => (S)-Lactate. (S)-Lactaldehyde + NAD+ + H2O <=> (S)-Lactate + NADH + H+ (R01446, EC 1.2.1.22). Catalysed by lactaldehyde dehydrogenase / glycolaldehyde dehydrogenase: CATMQ487_35410.
  (R)-S-Lactoylglutathione <=> Methylglyoxal. (R)-S-Lactoylglutathione <=> Glutathione + Methylglyoxal (R02530, EC 4.4.1.5). Catalysed by lactoylglutathione lyase: CATMQ487_18070, CATMQ487_37140.
  Ethanol <=> Acetaldehyde. Ethanol + 2 Ferricytochrome c <=> 2 Ferrocytochrome c + Acetaldehyde + 2 H+ (R05198, EC 1.1.2.8). Catalysed by alcohol dehydrogenase (cytochrome c): CATMQ487_22590.

[Other genes on the map]
  CATMQ487_36060: D-glycerate dehydrogenase [K00090; EC 1.1.1.79, 1.1.1.81, 1.1.1.215]

[Modules complete in this genome]
  Phosphate acetyltransferase-acetate kinase pathway, acetyl-CoA => acetate (M00579)
  CAM (Crassulacean acid metabolism), dark (M00168)
  Pyruvate oxidation, pyruvate => acetyl-CoA (M00307)
  CAM (Crassulacean acid metabolism), light (M00169)
